Pathway: Quorum sensing - Pyrococcus woesei
KEGG pathway pwe02024
Organism: Pyrococcus woesei (Prokaryotes > Archaea > Methanobacteriota > Pyrococcus)
Derived from the reference map by orthology, which does not show that the pathway is active here.
Only part of this genome's gene assignments is listed here.
Class: Cellular Processes > Cellular community - prokaryotes

Quorum sensing (QS) is a regulatory system that allows bacteria to share information about cell density and adjust gene expression accordingly. All QS bacteria produce and release chemical signal molecules called autoinducers (AIs) that increase in concentration as a function of cell density. The most commonly studied AIs belong to one of the following three categories: acylated homoserine lactones, also referred to as AI-1, used by Gram-negative bacteria; peptide signals, used by Gram-positive bacteria; and AI-2, used by both Gram-negative and Gram-positive bacteria. QS can be divided into at least 4 steps: production of AIs by the bacterial cell; release of AIs, either actively or passively, into the surrounding environment; recognition of AIs by specific receptors; and leading to changes in gene regulation once they exceed a threshold concentration. The processes controlled by QS include virulence, competence, conjugation, antibiotic production, motility, sporulation, and biofilm formation.

Genes
- ACMFNG_01205: aminodeoxychorismate/anthranilate synthase component II [K01658; EC 4.1.3.27]
- ACMFNG_08925: ABC transporter substrate-binding protein [K02035]
- secY (ACMFNG_01600): preprotein translocase subunit SecY [K03076]
- srp54 (ACMFNG_01315): signal recognition particle subunit SRP54 [K03106; EC 3.6.5.4]
- ftsY (ACMFNG_01420): fused signal recognition particle receptor [K03110]
- ribD (ACMFNG_03240): diaminohydroxyphosphoribosylaminopyrimidine deaminase / 5-amino-6-(5-phosphoribosylamino)uracil reductase [K11752; EC 3.5.4.26, 1.1.1.193]
